Carbohydrate-active enzymes of one genome, by CAZy family (locus or protein name [GenBank protein]).
Glycoside Hydrolases (GH) in 215 proteins; GlycosylTransferases (GT) in 88 proteins; Polysaccharide Lyases (PL) in 25 proteins; Carbohydrate Esterases (CE) in 18 proteins; Auxiliary Activitys (AA) in 4 proteins; Carbohydrate-Binding Modules (CBM) in 72 proteins

GH1 (5): Q4V64_14760 (fragment) [WKX08679.1]; Q4V64_16305 [WKX08973.2]; Q4V64_18545 [WKX09379.1]; Q4V64_02030 [WKX06330.1]; Q4V64_53375 [WKX15824.1]
GH2 (11): Q4V64_20570 [WKX09755.1]; Q4V64_39840 [WKX13349.1]; Q4V64_02095 [WKX06342.1]; Q4V64_03285 [WKX06569.1]; Q4V64_05500 [WKX06980.2]; Q4V64_02020 [WKX06328.1]; Q4V64_53365 (UidA) [WKX15822.1]; Q4V64_44320 [WKX14175.1]; Q4V64_41075 [WKX13584.1]; Q4V64_46485 [WKX14559.1]; Q4V64_51335 (UidA) [WKX15451.1]
GH3 (15): Q4V64_18235 [WKX09324.1]; Q4V64_15150 [WKX08753.1]; Q4V64_53345 (fragment) [WKX16416.1]; Q4V64_35005 [WKX12459.1]; Q4V64_35740 [WKX12591.1]; Q4V64_40100 [WKX13397.1]; Q4V64_40085 [WKX13394.1]; Q4V64_31560 [WKX11802.1]; Q4V64_01990 (fragment) [WKX06322.1]; Q4V64_06535 (NagZ) [WKX07160.1]; Q4V64_02105 [WKX06344.1]; Q4V64_01140 (fragment) [WKX06162.1]; Q4V64_01145 [WKX06163.1]; Q4V64_02090 [WKX06341.1]; Q4V64_02025 [WKX06329.1]
GH3+CBM6 (1): Q4V64_38075 [WKX13024.1]
GH4 (3): Q4V64_17330 [WKX09161.1]; Q4V64_47495 [WKX14736.1]; Q4V64_46515 [WKX14565.1]
GH5 (3): Q4V64_33830 [WKX12236.1]; Q4V64_40090 [WKX13395.1]; Q4V64_03070 [WKX06526.1]
GH5+CBM2 (2): Q4V64_23055 [WKX10224.1]; Q4V64_02150 [WKX06353.2]
GH6 (2): Q4V64_18850 [WKX09432.1]; Q4V64_08960 [WKX07608.1]
GH10 (1): Q4V64_08440 [WKX07516.1]
GH10+CBM2 (2): Q4V64_31570 [WKX11804.1]; Q4V64_02235 [WKX06370.1]
GH12 (2): Q4V64_38110 [WKX13031.1]; Q4V64_38165 [WKX13041.1]
GH13 (10): Q4V64_13795 [WKX08501.1]; Q4V64_13770 (fragment) [WKX08496.1]; Q4V64_26675 [WKX10894.1]; Q4V64_36520 [WKX12733.1]; Q4V64_36515 (TreS) [WKX12732.1]; Q4V64_00600 (fragment) [WKX06073.1]; Q4V64_40480 (TreY) [WKX13472.1]; Q4V64_52745 [WKX15715.1]; Q4V64_52250 [WKX15623.1]; Q4V64_52245 (TreS) [WKX15622.1]
GH15 (4): Q4V64_10950 [WKX16083.1]; Q4V64_11330 [WKX08032.1]; Q4V64_50425 [WKX15280.1]; Q4V64_49660 [WKX15144.1]
GH16+CBM6 (1): Q4V64_46395 [WKX14545.1]
GH18 (2): Q4V64_30580 [WKX11624.1]; Q4V64_08860 [WKX07589.1]
GH20 (4): Q4V64_19625 [WKX09577.1]; Q4V64_18460 (fragment) [WKX09364.1]; Q4V64_18465 (fragment) [WKX16134.1]; Q4V64_32495 [WKX11980.1]
GH20+CBM13 (1): Q4V64_06545 [WKX07162.1]
GH23 (2): Q4V64_24240 [WKX10451.2]; Q4V64_24240 [WKX10451.3]
GH25 (1): Q4V64_11415 [WKX08049.2]
GH26 (1): Q4V64_37125 [WKX12849.1]
GH27 (1): Q4V64_48925 [WKX15008.1]
GH28 (2): Q4V64_27765 [WKX11104.1]; Q4V64_40855 [WKX13543.1]
GH28+CBM13 (1): Q4V64_09700 (fragment) [WKX07736.1]
GH29 (3): Q4V64_46525 [WKX16348.2]; Q4V64_27360 [WKX11027.1]; Q4V64_06505 [WKX07154.1]
GH30 (1): Q4V64_18980 [WKX09458.1]
GH30+CBM13 (2): Q4V64_26975 [WKX10951.1]; Q4V64_50055 [WKX15214.1]
GH30+CBM32+CBM32 (1): Q4V64_35750 [WKX12593.1]
GH31 (3): Q4V64_19740 (YicI) [WKX09599.1]; Q4V64_38155 [WKX16279.2]; Q4V64_08600 [WKX07541.1]
GH32 (1): Q4V64_35745 [WKX12592.1]
GH32+CBM38 (1): Q4V64_35715 [WKX12587.1]
GH33 (1): Q4V64_45945 [WKX14464.2]
GH35 (5): Q4V64_15340 [WKX08791.1]; Q4V64_27390 [WKX11033.1]; Q4V64_03795 [WKX06661.1]; Q4V64_01985 [WKX06321.1]; Q4V64_03800 [WKX06662.1]
GH36 (2): Q4V64_38115 [WKX13032.2]; Q4V64_47165 [WKX14683.1]
GH38 (3): Q4V64_40125 [WKX13402.1]; Q4V64_48935 [WKX15010.1]; Q4V64_46520 [WKX14566.1]
GH39 (1): Q4V64_10690 [WKX07917.1]
GH39+CBM35+CBM35+CBM35 (1): Q4V64_22260 [WKX10071.1]
GH39+CBM35+CBMnc+CBM35 (1): Q4V64_38140 [WKX13037.1]
GH42 (9): Q4V64_18550 (fragment) [WKX09380.1]; Q4V64_39720 [WKX13327.1]; Q4V64_30760 [WKX11655.1]; Q4V64_33835 [WKX12237.1]; Q4V64_38100 [WKX13029.1]; Q4V64_04530 [WKX06800.1]; Q4V64_53150 [WKX15788.1]; Q4V64_50155 [WKX15233.1]; Q4V64_45630 (fragment) [WKX14408.1]
GH43 (7): Q4V64_15795 [WKX08874.1]; Q4V64_15355 [WKX08794.1]; Q4V64_15320 [WKX08787.3]; Q4V64_39920 [WKX13365.1]; Q4V64_01960 [WKX06317.1]; Q4V64_05695 [WKX07017.1]; Q4V64_40910 [WKX13554.1]
GH43+CBM13 (2): Q4V64_41315 [WKX13629.1]; Q4V64_40915 [WKX13555.1]
GH43+CBM42 (2): Q4V64_04940 [WKX06874.1]; Q4V64_41310 [WKX13628.1]
GH43+CBM91 (4): Q4V64_02100 [WKX06343.1]; Q4V64_08460 [WKX07520.1]; Q4V64_11755 [WKX08116.1]; Q4V64_40810 [WKX13534.1]
GH43+GH43 (2): Q4V64_11710 [WKX08107.1]; Q4V64_53980 (fragment) [WKX15927.3]
GH46 (1): Q4V64_02065 [WKX06336.1]
GH51 (6): Q4V64_15350 [WKX08793.1]; Q4V64_04055 [WKX06711.1]; Q4V64_04200 [WKX06739.1]; Q4V64_09720 [WKX07740.1]; Q4V64_04060 [WKX06712.1]; Q4V64_48930 [WKX15009.1]
GH53 (2): Q4V64_30755 [WKX11654.1]; Q4V64_50015 [WKX15206.1]
GH62 (1): Q4V64_48565 [WKX14939.1]
GH63 (2): Q4V64_16080 [WKX08928.2]; Q4V64_52585 [WKX15685.1]
GH64 (1): Q4V64_02555 [WKX06429.1]
GH65 (3): Q4V64_02730 [WKX06462.1]; Q4V64_02620 [WKX06440.1]; Q4V64_43510 [WKX14029.1]
GH67 (1): Q4V64_39725 [WKX13328.1]
GH74 (1): Q4V64_38095 [WKX13028.1]
GH74+CBM2 (1): Q4V64_45870 [WKX14451.1]
GH75 (1): Q4V64_45915 [WKX14460.1]
GH76 (1): Q4V64_24100 [WKX10424.1]
GH77 (1): Q4V64_17225 (MalQ) [WKX09140.1]
GH78 (6): Q4V64_54085 [WKX15945.1]; Q4V64_33865 [WKX12243.1]; Q4V64_02005 [WKX06325.1]; Q4V64_02110 [WKX06345.1]; Q4V64_53350 [WKX15819.1]; Q4V64_03735 [WKX06651.3]
GH84 (1): Q4V64_40140 [WKX13405.1]
GH91 (1): Q4V64_01095 (fragment) [WKX06156.1]
GH93+CBMnc (1): Q4V64_53155 [WKX15789.1]
GH95 (4): Q4V64_38105 [WKX13030.1]; Q4V64_49970 [WKX15197.1]; Q4V64_51710 [WKX15525.2]; Q4V64_51710 [WKX15525.3]
GH97 (2): Q4V64_26905 [WKX10938.1]; Q4V64_49975 [WKX15198.1]
GH106 (1): Q4V64_49315 [WKX15079.1]
GH114 (1): Q4V64_27770 [WKX11105.1]
GH115 (1): Q4V64_48370 [WKX16366.1]
GH121 (2): Q4V64_02160 [WKX06355.1]; Q4V64_48515 [WKX14930.1]
GH127 (4): Q4V64_18905 [WKX09443.1]; Q4V64_27675 [WKX11086.1]; Q4V64_28560 (fragment) [WKX11257.1]; Q4V64_02165 [WKX06356.1]
GH136 (1): Q4V64_27350 [WKX11025.1]
GH146 (2): Q4V64_04210 [WKX06741.1]; Q4V64_02155 [WKX06354.1]
GH154 (2): Q4V64_11500 [WKX08066.1]; Q4V64_40930 [WKX13558.1]
GH159 (1): Q4V64_04205 (fragment) [WKX06740.1]
GH171 (1): Q4V64_10390 [WKX07860.1]
GH176 (3): Q4V64_16085 [WKX08929.1]; Q4V64_38915 [WKX13181.2]; Q4V64_07705 (fragment) [WKX07376.1]
GH178 (1): Q4V64_14680 [WKX08664.1]
GHnc (8): Q4V64_21190 [WKX09868.1]; Q4V64_21120 [WKX09854.1]; Q4V64_17805 [WKX09247.1]; Q4V64_32035 [WKX11893.1]; Q4V64_34670 [WKX12397.1]; Q4V64_11125 [WKX07991.1]; Q4V64_12545 [WKX08268.1]; Q4V64_54985 (fragment) [XBH45112.1]
GHnc+CBM50 (3): Q4V64_20680 [WKX09774.1]; Q4V64_05530 [WKX06986.1]; Q4V64_10855 [WKX07945.1]
GT1 (8): Q4V64_14470 [WKX08625.1]; Q4V64_17685 [WKX09224.1]; Q4V64_29005 [WKX11337.1]; Q4V64_28990 [WKX11335.1]; Q4V64_28525 [WKX11250.1]; Q4V64_01900 (fragment) [WKX06307.2]; Q4V64_03060 [WKX06524.1]; Q4V64_41980 [WKX13753.2]
GT2 (34): Q4V64_19865 [WKX09623.1]; Q4V64_19830 [WKX09616.1]; Q4V64_22090 [WKX10038.1]; Q4V64_19840 [WKX09618.1]; Q4V64_19835 [WKX09617.1]; Q4V64_18840 [WKX09430.1]; Q4V64_16665 [WKX09038.1]; Q4V64_16705 [WKX09046.1]; Q4V64_19945 [WKX09639.1]; Q4V64_26380 [WKX10837.1]; Q4V64_20220 [WKX09689.1]; Q4V64_19180 [WKX09497.1]; Q4V64_19940 [WKX09638.1]; Q4V64_08835 [WKX16056.2]; Q4V64_40180 [WKX13413.1]; Q4V64_28805 [WKX11301.1]; Q4V64_39810 [WKX13343.1]; Q4V64_33190 [WKX12110.1]; Q4V64_33180 [WKX12108.1]; Q4V64_31695 [WKX11827.1]; Q4V64_37130 [WKX12850.3]; Q4V64_29410 [WKX11409.1]; Q4V64_32655 [WKX12012.1]; Q4V64_03095 [WKX06531.1]; Q4V64_05945 [WKX07051.1]; Q4V64_01930 [WKX06313.1]; Q4V64_10670 [WKX07913.2]; Q4V64_41295 [WKX13625.2]; Q4V64_47330 (MftF) [WKX14712.1]; Q4V64_41300 [WKX13626.1]; Q4V64_49785 [WKX15167.1]; Q4V64_49530 [WKX15119.1]; Q4V64_41255 [WKX13618.1]; Q4V64_25245 [XBH45129.1]
GT2+CE4 (1): Q4V64_19705 [WKX09592.1]
GT4 (18): Q4V64_17795 [WKX09245.1]; Q4V64_17770 [WKX09240.1]; Q4V64_14690 [WKX08666.1]; Q4V64_15420 [WKX08807.1]; Q4V64_23780 (MshA) [WKX16168.2]; Q4V64_08775 [WKX16055.2]; Q4V64_46240 [WKX16344.2]; Q4V64_37405 [WKX12903.1]; Q4V64_34655 [WKX12394.1]; Q4V64_06020 [WKX07062.1]; Q4V64_13305 [WKX08407.1]; Q4V64_09335 [WKX07673.1]; Q4V64_05980 [WKX07056.1]; Q4V64_08780 [WKX07574.1]; Q4V64_10975 [WKX07965.1]; Q4V64_05515 (GlgA) [WKX06983.1]; Q4V64_46420 [WKX14547.1]; Q4V64_41275 [WKX13622.1]
GT8 (1): Q4V64_28965 (fragment) [WKX11330.1]
GT9 (2): Q4V64_41265 [WKX13620.1]; Q4V64_41290 [WKX13624.1]
GT20 (1): Q4V64_23465 [WKX10302.2]
GT28 (2): Q4V64_27265 [WKX11008.1]; Q4V64_13055 (MurG) [WKX08359.1]
GT35 (1): Q4V64_36530 [WKX12735.1]
GT39 (1): Q4V64_21210 [WKX09872.1]
GT51 (5): Q4V64_19285 [WKX09516.1]; Q4V64_25760 [WKX10723.2]; Q4V64_33615 [WKX12194.1]; Q4V64_29145 [WKX11363.1]; Q4V64_06450 [WKX07143.1]
GT75 (1): Q4V64_28995 [WKX11336.1]
GT81 (1): Q4V64_23460 [WKX10301.1]
GT87 (2): Q4V64_14825 [WKX08692.1]; Q4V64_55835 [XBH45183.1]
GT119 (3): Q4V64_26025 [WKX10773.1]; Q4V64_16795 (RodA) [WKX09064.1]; Q4V64_13060 (FtsW) [WKX08360.1]
GT121 (1): Q4V64_17780 [WKX09242.1]
GTnc (6): Q4V64_20150 [WKX09675.2]; Q4V64_32645 [WKX12010.1]; Q4V64_10800 [WKX07936.1]; Q4V64_10675 [WKX07914.1]; Q4V64_47085 [WKX14668.1]; Q4V64_41270 [WKX13621.1]
PL1 (6): Q4V64_26560 [WKX10873.1]; Q4V64_06605 [WKX07173.1]; Q4V64_11720 [WKX08109.1]; Q4V64_11735 [WKX08112.1]; Q4V64_11770 [WKX08119.1]; Q4V64_48560 [WKX14938.1]
PL1+CE8 (2): Q4V64_24055 [WKX10415.1]; Q4V64_11750 [WKX08115.3]
PL3 (3): Q4V64_04605 [WKX06815.1]; Q4V64_11700 [WKX08105.1]; Q4V64_48555 [WKX14937.1]
PL4 (1): Q4V64_40920 [WKX13556.1]
PL7 (1): Q4V64_35510 [WKX12549.1]
PL8 (1): Q4V64_37430 [WKX12907.1]
PL9 (2): Q4V64_25055 [WKX10590.1]; Q4V64_11705 (fragment) [WKX08106.1]
PL11 (3): Q4V64_38145 [WKX13038.1]; Q4V64_28840 (fragment) [WKX11308.1]; Q4V64_45860 [WKX14450.1]
PL12 (1): Q4V64_05995 [WKX16035.2]
PL26 (1): Q4V64_09400 [WKX07683.1]
PL31 (2): Q4V64_02055 (fragment) [WKX06334.1]; Q4V64_02060 (fragment) [WKX06335.1]
PL42 (1): Q4V64_03675 [WKX06640.1]
CE1+CBM2 (1): Q4V64_48570 [WKX14940.1]
CE2 (1): Q4V64_01675 [WKX06266.1]
CE3+CBM2 (1): Q4V64_48350 [WKX14898.1]
CE3+GH43 (1): Q4V64_53985 (fragment) [WKX15928.1]
CE4 (1): Q4V64_05340 [WKX06949.1]
CE5 (1): Q4V64_02280 [WKX06377.1]
CE7 (2): Q4V64_39695 [WKX13322.1]; Q4V64_50280 [WKX15254.1]
CE8 (2): Q4V64_11730 [WKX08111.1]; Q4V64_11725 [WKX08110.3]
CE9 (1): Q4V64_23490 (NagA) [WKX10307.1]
CE12 (2): Q4V64_11740 [WKX08113.1]; Q4V64_40925 [WKX13557.1]
CE14 (2): Q4V64_33160 (McA) [WKX16239.1]; Q4V64_34410 (MshB) [WKX12348.1]
AA10 (3): Q4V64_18820 [WKX09427.1]; Q4V64_40350 [WKX13446.1]; Q4V64_49245 [WKX15065.1]
AA10+CBM2 (1): Q4V64_39690 [WKX13321.2]
CBM2 (2): Q4V64_41120 [WKX13592.1]; Q4V64_48345 [WKX14897.1]
CBM2+GH18 (1): Q4V64_36045 [WKX12644.2]
CBM2+GH48 (1): Q4V64_45875 [WKX14452.1]
CBM2+GH5 (1): Q4V64_45880 [WKX14453.1]
CBM2+GH6 (1): Q4V64_45885 [WKX14454.1]
CBM3+GHnc (1): Q4V64_39820 [WKX13345.1]
CBM4+GH9 (1): Q4V64_03280 [WKX06568.1]
CBM6 (1): Q4V64_46055 [WKX14486.1]
CBM11+GH3 (1): Q4V64_37370 [WKX12897.1]
CBM12 (1): Q4V64_01660 [WKX06263.1]
CBM13 (1): Q4V64_07740 (fragment) [WKX07382.2]
CBM13+CBM13 (1): Q4V64_40470 [WKX13470.1]
CBM13+GH43 (1): Q4V64_48510 [WKX14929.1]
CBM16+GH18 (1): Q4V64_33395 (fragment) [WKX16240.1]
CBM32 (2): Q4V64_01040 [WKX06145.1]; Q4V64_50020 [WKX15207.1]
CBM35 (1): Q4V64_23500 [WKX10309.1]
CBM35+CBM35+CBM35+GH39 (1): Q4V64_48640 [WKX14954.1]
CBM35+PL9 (1): Q4V64_47530 [WKX14743.1]
CBM42 (3): Q4V64_07115 (fragment) [WKX16041.1]; Q4V64_40265 [WKX13429.1]; Q4V64_12010 [WKX08166.1]
CBM48+GH13 (6): Q4V64_36505 (GlgB) [WKX16264.2]; Q4V64_52235 (GlgB) [WKX16402.2]; Q4V64_52265 (GlgX) [WKX16403.2]; Q4V64_36590 (GlgX) [WKX16265.2]; Q4V64_40420 (TreZ) [WKX13460.1]; Q4V64_40485 (GlgX) [WKX13473.1]
CBM50 (4): Q4V64_20685 [WKX09775.1]; Q4V64_27315 [WKX11018.1]; Q4V64_07970 [WKX07428.1]; Q4V64_47170 [WKX14684.1]
CBM50+GHnc (1): Q4V64_30790 [WKX11661.1]
CBM63 (1): Q4V64_01035 [WKX06144.2]
CBM108+CBM108 (1): Q4V64_40860 [WKX13544.2]
CBMnc (5): Q4V64_20435 [WKX09731.1]; Q4V64_28555 (fragment) [WKX11256.1]; Q4V64_07645 [WKX07365.1]; Q4V64_03300 [WKX06571.1]; Q4V64_03245 [WKX06561.1]

Together, these records describe Streptomyces sp. NL15-2K.